Organism: Corynebacterium mycetoides. Proteins placed by automatic annotation (unreviewed entries).

Sub-pathway: D-ribose 5-phosphate from beta-D-ribopyranose
Step 2 of 2: ribokinase (EC 2.7.1.15). Genes: rbsK (SAMN04488535_1563, A0A1G9PRE0)
  D-ribose + ATP = D-ribose 5-phosphate + ADP + H(+) [RHEA:13697]

Pathway: D-ribose degradation (carbohydrate metabolism) in Corynebacterium mycetoides.
